(S)-allantoin degradation in Pseudomonas graminis

Class: Nitrogen metabolism. Proteins placed by automatic annotation (unreviewed entries).

Sub-pathway: (S)-ureidoglycolate from allantoate (aminidohydrolase route)
Step 1 of 1: allantoicase (EC 3.5.3.4). Genes: alc (FX982_04744, A0A6M8MVB8)
  allantoate + H2O = (S)-ureidoglycolate + urea [RHEA:11016]

Not placed at a step:
Member: ureidoglycolate lyase (EC 4.3.2.3). Genes: allA (FX982_04745, A0A6M8MU46)
  (S)-ureidoglycolate = urea + glyoxylate [RHEA:11304]
